EMBL GEMs Burkholderia mallei ATCC 23344: Tyrosine, Tryptophan, and Phenylalanine Metabolism
Organism: Burkholderia mallei ATCC 23344
17 reactions and 31 genes.
The model file names no subsystems; reactions are grouped by the subsystem or pathway that their identifiers have in BiGG, VMH, KEGG or MetaCyc, so a group may be only a fragment of its pathway.

reaction | equation | compartment | EC | gene rule | PMID
3-deoxy-D-arabino-heptulosonate 7-phosphate synthetase | D-Erythrose 4-phosphate + H2O + Phosphoenolpyruvate → 2-Dehydro-3-deoxy-D-arabino-heptonate 7-phosphate + Phosphate | cytosol | 2.5.1.54 | YP_103898.1 or YP_105662.1 | -
3-dehydroquinate synthase | 2-Dehydro-3-deoxy-D-arabino-heptonate 7-phosphate → 3-Dehydroquinate + Phosphate | cytosol | 4.2.3.4 | YP_104264.1 | -
3-dehydroquinate dehydratase, irreversible | 3-Dehydroquinate → 3-Dehydroshikimate + H2O | cytosol | 4.2.1.10 | YP_104046.1 or YP_105550.1 | -
Shikimate dehydrogenase | 3-Dehydroshikimate + H+ + NADPH ⇌ NADP+ + Shikimate | cytosol | 1.1.1.282 | YP_104040.1 or YP_105551.1 | -
Shikimate kinase | ATP + Shikimate → ADP + H+ + Shikimate 5-phosphate | cytosol | 2.7.1.71 | YP_104265.1 | -
3-phosphoshikimate 1-carboxyvinyltransferase | Phosphoenolpyruvate + Shikimate 5-phosphate ⇌ 5-O-(1-Carboxyvinyl)-3-phosphoshikimate + Phosphate | cytosol | 2.5.1.19 | YP_102068.1 or YP_102243.1 | -
Chorismate synthase | 5-O-(1-Carboxyvinyl)-3-phosphoshikimate → Chorismate + Phosphate | cytosol | 4.2.3.5 | YP_102672.1 | -
Anthranilate synthase | Chorismate + L-Glutamine → Anthranilate + L-Glutamate + H+ + Pyruvate | cytosol | 4.1.3.27 | YP_102264.1 or (YP_103883.1 and YP_105300.1) or (YP_105300.1 and YP_105301.1) | -
Anthranilate phosphoribosyltransferase | Anthranilate + 5-Phospho-alpha-D-ribose 1-diphosphate → Diphosphate + N-(5-Phospho-D-ribosyl)anthranilate | cytosol | 2.4.2.18 | YP_104617.1 or YP_105299.1 | -
Phosphoribosylanthranilate isomerase (irreversible) | N-(5-Phospho-D-ribosyl)anthranilate → 1-(2-Carboxyphenylamino)-1-deoxy-D-ribulose 5-phosphate | cytosol | 5.3.1.24 | YP_106285.1 | -
Indole-3-glycerol-phosphate synthase | 1-(2-Carboxyphenylamino)-1-deoxy-D-ribulose 5-phosphate + H+ → C'-(3-Indolyl)-glycerol 3-phosphate + CO2 + H2O | cytosol | 4.1.1.48 | YP_105298.1 | -
Tryptophan synthase (indoleglycerol phosphate) | C'-(3-Indolyl)-glycerol 3-phosphate + L-Serine → Glyceraldehyde 3-phosphate + H2O + L-Tryptophan | cytosol | 4.2.1.20 | YP_106282.1 and YP_106284.2 | -
Phenylalanine transaminase | 2-Oxoglutarate + L-Phenylalanine ⇌ L-Glutamate + Phenylpyruvate | cytosol | 2.6.1.9 | YP_102118.1 or YP_103407.1 or YP_103544.1 or YP_104545.1 or YP_105216.1 or YP_105416.1 or YP_105571.1 or YP_105884.1 | -
Tyrosine transaminase | 2-Oxoglutarate + L-Tyrosine ⇌ 3-(4-Hydroxyphenyl)pyruvate + L-Glutamate | cytosol | 2.6.1.1, 2.6.1.5, 2.6.1.57 | YP_103407.1 or YP_104545.1 or YP_105216.1 or YP_105416.1 or YP_105571.1 or YP_105884.1 | -
Chorismate mutase | Chorismate → Prephenate | cytosol | 5.4.99.5 | YP_102245.1 or YP_102284.1 | -
Prephenate dehydratase | H+ + Prephenate → CO2 + H2O + Phenylpyruvate | cytosol | 4.2.1.91 | YP_102245.1 | -
Tryptophan synthase (indole) | Indole + L-Serine → H2O + L-Tryptophan | cytosol | 4.2.1.20 | YP_106284.2 | -

Genes: YP_104617.1, YP_105299.1, YP_102264.1, YP_103883.1, YP_105300.1, YP_105301.1, YP_102245.1, YP_102284.1, YP_102672.1, YP_103898.1, YP_105662.1, YP_104264.1, YP_104046.1, YP_105550.1, YP_105298.1, YP_102118.1, YP_103407.1, YP_103544.1, YP_104545.1, YP_105216.1, YP_105416.1, YP_105571.1, YP_105884.1, YP_106285.1, YP_102068.1, YP_102243.1, YP_104040.1, YP_105551.1, YP_104265.1, YP_106282.1, YP_106284.2